Tyrosine, Tryptophan, and Phenylalanine Metabolism in Blastochloris viridis ATCC 19567
Subsystem of EMBL GEMs Blastochloris viridis ATCC 19567, a genome-scale metabolic model of Blastochloris viridis ATCC 19567. It holds 24 reactions and 26 genes.
The model file names no subsystems; reactions are grouped by the subsystem or pathway that their identifiers have in BiGG, VMH, KEGG or MetaCyc, so a group may be only a fragment of its pathway.

1. 3-deoxy-D-arabino-heptulosonate 7-phosphate synthetase, EC 2.5.1.54
   D-Erythrose 4-phosphate + H2O + Phosphoenolpyruvate -> 2-Dehydro-3-deoxy-D-arabino-heptonate 7-phosphate + Phosphate  (cytosol)
   Genes: WP_055036511.1

2. 3-dehydroquinate synthase, EC 4.2.3.4
   2-Dehydro-3-deoxy-D-arabino-heptonate 7-phosphate -> 3-Dehydroquinate + Phosphate  (cytosol)
   Genes: WP_055038594.1

3. 3-dehydroquinate dehydratase, irreversible, EC 4.2.1.10
   3-Dehydroquinate -> 3-Dehydroshikimate + H2O  (cytosol)
   Genes: WP_055038273.1

4. Shikimate dehydrogenase, EC 1.1.1.282
   3-Dehydroshikimate + H+ + NADPH <-> NADP+ + Shikimate  (cytosol)
   Genes: WP_055038523.1

5. Shikimate kinase, EC 2.7.1.71
   ATP + Shikimate -> ADP + H+ + Shikimate 5-phosphate  (cytosol)
   Genes: WP_055036115.1

6. 3-phosphoshikimate 1-carboxyvinyltransferase, EC 2.5.1.19
   Phosphoenolpyruvate + Shikimate 5-phosphate <-> 5-O-(1-Carboxyvinyl)-3-phosphoshikimate + Phosphate  (cytosol)
   Genes: WP_055038151.1

7. Chorismate synthase, EC 4.2.3.5
   5-O-(1-Carboxyvinyl)-3-phosphoshikimate -> Chorismate + Phosphate  (cytosol)
   Genes: WP_055038805.1

8. Anthranilate synthase, EC 4.1.3.27
   Chorismate + L-Glutamine -> Anthranilate + L-Glutamate + H+ + Pyruvate  (cytosol)
   Genes: WP_055037182.1 or WP_082417162.1 or (WP_055037182.1 and WP_055037184.1) or (WP_055037182.1 and WP_082417162.1)

9. Anthranilate phosphoribosyltransferase, EC 2.4.2.18
   Anthranilate + 5-Phospho-alpha-D-ribose 1-diphosphate -> Diphosphate + N-(5-Phospho-D-ribosyl)anthranilate  (cytosol)
   Genes: WP_055037181.1 or WP_055037182.1 or WP_082417162.1

10. Phosphoribosylanthranilate isomerase (irreversible), EC 5.3.1.24
   N-(5-Phospho-D-ribosyl)anthranilate -> 1-(2-Carboxyphenylamino)-1-deoxy-D-ribulose 5-phosphate  (cytosol)
   Genes: WP_055038493.1

11. Indole-3-glycerol-phosphate synthase, EC 4.1.1.48
   1-(2-Carboxyphenylamino)-1-deoxy-D-ribulose 5-phosphate + H+ -> C'-(3-Indolyl)-glycerol 3-phosphate + CO2 + H2O  (cytosol)
   Genes: WP_055037180.1

12. Tryptophan synthase (indoleglycerol phosphate), EC 4.2.1.20
   C'-(3-Indolyl)-glycerol 3-phosphate + L-Serine -> Glyceraldehyde 3-phosphate + H2O + L-Tryptophan  (cytosol)
   Genes: WP_055038491.1 and WP_055038492.1

13. Tryptophanase (L-tryptophan), EC 4.1.99.1
   H2O + L-Tryptophan <-> Indole + Ammonium + Pyruvate  (cytosol)
   Genes: WP_055037052.1

14. Tryptophan synthase (indole), EC 4.2.1.20
   Indole + L-Serine -> H2O + L-Tryptophan  (cytosol)
   Genes: WP_055038492.1

15. Tryptophan synthase (indoleglycerol phosphate), EC 4.2.1.20
   C'-(3-Indolyl)-glycerol 3-phosphate -> Glyceraldehyde 3-phosphate + Indole  (cytosol)
   Genes: WP_055038491.1

16. Phenylalanine transaminase, EC 2.6.1.9
   2-Oxoglutarate + L-Phenylalanine <-> L-Glutamate + Phenylpyruvate  (cytosol)
   Genes: WP_055036013.1 or WP_055036575.1 or WP_055037858.1 or WP_055038513.1 or WP_082416933.1

17. Tyrosine transaminase, EC 2.6.1.1, 2.6.1.5, 2.6.1.57
   2-Oxoglutarate + L-Tyrosine <-> 3-(4-Hydroxyphenyl)pyruvate + L-Glutamate  (cytosol)
   Genes: WP_055036013.1 or WP_055036575.1 or WP_055038513.1

18. Indolepyruvate ferredoxin oxidoreductase (hydroxyphenylpyvurate)
   3-(4-Hydroxyphenyl)pyruvate + CoA + Ferredoxin (oxidized form 4:2) <-> CO2 + H+ + 4 Hydroxyphenylacetyl CoA C29H42N7O18P3S + Ferredoxin (reduced form 4:2)  (cytosol)
   Genes: WP_055036249.1 and WP_055038613.1

19. Indolepyruvate ferredoxin oxidoreductase (phenylpyvurate)
   CoA + Phenylpyruvate + Ferredoxin (oxidized form 4:2) <-> CO2 + H+ + Phenylacetyl-CoA + Ferredoxin (reduced form 4:2)  (cytosol)
   Genes: WP_055036249.1 and WP_055038613.1

20. Indolepyruvate ferredoxin oxidoreductase
   CoA + Indolepyruvate + Ferredoxin (oxidized form 4:2) <-> CO2 + H+ + Ferredoxin (reduced form 4:2) + S-2-(indol-3-yl)acetyl-CoA  (cytosol)
   Genes: WP_055036249.1 and WP_055038613.1

21. Chorismate mutase, EC 5.4.99.5
   Chorismate -> Prephenate  (cytosol)
   Genes: WP_055036014.1 or WP_055038127.1

22. Prephenate dehydrogenase, EC 1.3.1.12
   NAD+ + Prephenate -> 3-(4-Hydroxyphenyl)pyruvate + CO2 + NADH  (cytosol)
   Genes: WP_055036012.1 or WP_055038151.1

23. Prephenate dehydratase, EC 4.2.1.91
   H+ + Prephenate -> CO2 + H2O + Phenylpyruvate  (cytosol)
   Genes: WP_055036014.1 or WP_055038127.1

24. Indole 3 pyruvate decarboxylase, EC 4.1.1.74
   H+ + Indolepyruvate <-> CO2 + Indole 3 acetaldehyde  (cytosol)